Organism: Setaria italica
Source: MapMan bin assignment (PLAZA 5.0)

Genes assigned to this bin (12):
Seita.1G000300, Seita.1G207400, Seita.2G203200, Seita.3G155400, Seita.3G276500, Seita.4G262800, Seita.5G026700, Seita.5G082500, Seita.5G275200, Seita.5G412000, Seita.7G006200, Seita.8G176200

MapMan bin: Protein homeostasis > ubiquitin-proteasome system > ubiquitin-fold protein conjugation > ubiquitin conjugation (ubiquitylation) > ubiquitin-ligase E3 activities > RING-domain E3 ligase activities > RING-v-class E3 ligase
Identifier: 19.2.2.1.4.3.4
Parent bin: Protein homeostasis > ubiquitin-proteasome system > ubiquitin-fold protein conjugation > ubiquitin conjugation (ubiquitylation) > ubiquitin-ligase E3 activities > RING-domain E3 ligase activities
